Lelliottia_amnigena_S18_bc18__testmultiplegenomes_RAST_fbamodel_SEED_model (TheMEMOLab/SalmonMicrobialGenomeAtlas_SMGA): Nitrogen metabolism
Organism: Lelliottia amnigena
6 reactions and 12 genes.
The model file names no subsystems; reactions are grouped by the subsystem or pathway that their identifiers have in BiGG, VMH, KEGG or MetaCyc, so a group may be only a fragment of its pathway.

1. nitrous oxide NAD plus oxidoreductase (rxn01806_c0), EC 1.7.1.14
   NADH + H+ + 2 NO => H2O + NAD + Nitrous oxide  (cytosol_0)
   Genes: Lelliottia_amnigena_S18_bc18__testmultiplegenomes.RAST.CDS.1716

2. ammonium-hydroxide:NADP+ oxidoreductase (rxn00568_c0), EC 1.6.6.-, 1.7.1.15, 1.7.1.4
   3 NADH + 5 H+ + Nitrite => 2 H2O + 3 NAD + NH3  (cytosol_0)
   Genes: (Lelliottia_amnigena_S18_bc18__testmultiplegenomes.RAST.CDS.2402 or Lelliottia_amnigena_S18_bc18__testmultiplegenomes.RAST.CDS.519 or Lelliottia_amnigena_S18_bc18__testmultiplegenomes.RAST.CDS.517 or Lelliottia_amnigena_S18_bc18__testmultiplegenomes.RAST.CDS.518) and (Lelliottia_amnigena_S18_bc18__testmultiplegenomes.RAST.CDS.516 or Lelliottia_amnigena_S18_bc18__testmultiplegenomes.RAST.CDS.515) and Lelliottia_amnigena_S18_bc18__testmultiplegenomes.RAST.CDS.2403

3. carbonate hydro lyase carbon dioxide forming (rxn00102_c0), EC 4.2.1.1
   H+ + H2CO3 <=> H2O + CO2  (cytosol_0)
   Genes: (Lelliottia_amnigena_S18_bc18__testmultiplegenomes.RAST.CDS.3651 or Lelliottia_amnigena_S18_bc18__testmultiplegenomes.RAST.CDS.4874) or Lelliottia_amnigena_S18_bc18__testmultiplegenomes.RAST.CDS.2301

4. Nitrite reductase NADPH (rxn00569_c0), EC 1.7.1.4
   3 NADPH + 5 H+ + Nitrite => 2 H2O + 3 NADP + NH3  (cytosol_0)
   Genes: Lelliottia_amnigena_S18_bc18__testmultiplegenomes.RAST.CDS.2403 or (Lelliottia_amnigena_S18_bc18__testmultiplegenomes.RAST.CDS.519 or Lelliottia_amnigena_S18_bc18__testmultiplegenomes.RAST.CDS.2402 or Lelliottia_amnigena_S18_bc18__testmultiplegenomes.RAST.CDS.518 or Lelliottia_amnigena_S18_bc18__testmultiplegenomes.RAST.CDS.517)

5. carbamate hydro-lyase (rxn05064_c0), EC 3.5.1.110, 4.2.1.104
   2 H+ + Carbamate => CO2 + NH3  (cytosol_0)
   Genes: unknown gene

6. ammonia NAD plus oxidoreductase (rxn00109_c0), EC 1.7.1.10, 1.7.99.1
   H2O + NAD + NH3 <=> NADH + 2 H+ + Hydroxylamine  (cytosol_0)
   Genes: Lelliottia_amnigena_S18_bc18__testmultiplegenomes.RAST.CDS.4365